A KEGG organism pathway
Organism: Bacillus paramycoides JYZ-SD5 (Prokaryotes > Bacteria > Bacilli > Caryophanales)
Derived from the reference map by orthology, which does not show that the pathway is active here.
Only part of this genome's gene assignments is listed here.

Reactions
* Ubiquinone + NADH + H+ => Ubiquinol + NAD+. Ubiquinone + NADH + H+ + 4 H+ <=> Ubiquinol + NAD+ + 4 H+ (R11945, EC 7.1.1.2). Catalysed by NADH-quinone oxidoreductase subunit D: nuoD (AAG068_26420); NADH-quinone oxidoreductase subunit H: nuoH (AAG068_26415); NADH-quinone oxidoreductase subunit L: nuoL (AAG068_26395).

Other genes on the map
* cydA (AAG068_09465): cytochrome bd ubiquinol oxidase subunit I [K00425; EC 7.1.1.7]
* cydA (AAG068_24020): cytochrome bd ubiquinol oxidase subunit I [K00425; EC 7.1.1.7]
* cydA (AAG068_26040): cytochrome bd ubiquinol oxidase subunit I [K00425; EC 7.1.1.7]
* atpE (AAG068_26485): F-type H+-transporting ATPase subunit c [K02110]
* atpA (AAG068_26470): F-type H+/Na+-transporting ATPase subunit alpha [K02111; EC 7.1.2.2, 7.2.2.1]
* atpC (AAG068_26455): F-type H+-transporting ATPase subunit epsilon [K02114]
* ctaB (AAG068_19785): heme o synthase [K02257; EC 2.5.1.141]
* coxB (AAG068_19780): cytochrome c oxidase subunit II [K02275; EC 7.1.1.9]
* ctaF (AAG068_19765): cytochrome c oxidase subunit IV [K02277; EC 7.1.1.9]
* qoxC (AAG068_03615): cytochrome aa3-600 menaquinol oxidase subunit III [K02828; EC 7.1.1.5]

The pathway described above: Oxidative phosphorylation - Bacillus paramycoides JYZ-SD5
KEGG pathway bpay00190
Class: Metabolism > Energy metabolism

Modules complete in this genome
* Cytochrome c oxidase, prokaryotes (M00155)
* Cytochrome aa3-600 menaquinol oxidase (M00416)
* F-type ATPase, prokaryotes and chloroplasts (M00157)
